Histidine metabolism - Bacteroides faecium
KEGG pathway bfc00340
Organism: Bacteroides faecium (Prokaryotes > Bacteria > Bacteroidota > Bacteroides)
Derived from the reference map by orthology, which does not show that the pathway is active here.
Class: Metabolism > Amino acid metabolism

Histidine biosynthesis, PRPP => histidine (module M00026, complete in this genome)
Step 1: 5-Phospho-alpha-D-ribose 1-diphosphate <=> 1-(5-Phospho-D-ribosyl)-ATP. 1-(5-Phospho-D-ribosyl)-ATP + Diphosphate <=> ATP + 5-Phospho-alpha-D-ribose 1-diphosphate (R01071, EC 2.4.2.17). Catalysed by ATP phosphoribosyltransferase: BacF7301_14915.
Step 2: 1-(5-Phospho-D-ribosyl)-ATP => Phosphoribosyl-AMP. 1-(5-Phospho-D-ribosyl)-ATP + H2O <=> Phosphoribosyl-AMP + Diphosphate (R04035, EC 3.6.1.31). Catalysed by phosphoribosyl-AMP cyclohydrolase / phosphoribosyl-ATP pyrophosphohydrolase: BacF7301_21540.
Step 3: Phosphoribosyl-AMP => 5-(5-Phospho-D-ribosylaminoformimino)-1-(5-phosphoribosyl)-imidazole-4-carboxamide. Phosphoribosyl-AMP + H2O <=> 5-(5-Phospho-D-ribosylaminoformimino)-1-(5-phosphoribosyl)-imidazole-4-carboxamide (R04037, EC 3.5.4.19). Catalysed by phosphoribosyl-AMP cyclohydrolase / phosphoribosyl-ATP pyrophosphohydrolase: BacF7301_21540.
Step 4: 5-(5-Phospho-D-ribosylaminoformimino)-1-(5-phosphoribosyl)-imidazole-4-carboxamide <=> N-(5'-Phospho-D-1'-ribulosylformimino)-5-amino-1-(5''-phospho-D-ribosyl)-4-imidazolecarboxamide (R04640, EC 5.3.1.16). Catalysed by phosphoribosylformimino-5-aminoimidazole carboxamide ribotide isomerase: hisA (BacF7301_21550).
Step 5: N-(5'-Phospho-D-1'-ribulosylformimino)-5-amino-1-(5''-phospho-D-ribosyl)-4-imidazolecarboxamide => D-erythro-1-(Imidazol-4-yl)glycerol 3-phosphate. N-(5'-Phospho-D-1'-ribulosylformimino)-5-amino-1-(5''-phospho-D-ribosyl)-4-imidazolecarboxamide + L-Glutamine <=> D-erythro-1-(Imidazol-4-yl)glycerol 3-phosphate + 1-(5'-Phosphoribosyl)-5-amino-4-imidazolecarboxamide + L-Glutamate (R04558, EC 4.3.2.10). Catalysed by imidazole glycerol-phosphate synthase subunit HisF: hisF (BacF7301_21545); imidazole glycerol-phosphate synthase subunit HisH: hisH (BacF7301_21555).
Step 6: D-erythro-1-(Imidazol-4-yl)glycerol 3-phosphate => 3-(Imidazol-4-yl)-2-oxopropyl phosphate. D-erythro-1-(Imidazol-4-yl)glycerol 3-phosphate <=> 3-(Imidazol-4-yl)-2-oxopropyl phosphate + H2O (R03457, EC 4.2.1.19). Catalysed by imidazoleglycerol-phosphate dehydratase / histidinol-phosphatase: hisB (BacF7301_14930).
Step 7: 3-(Imidazol-4-yl)-2-oxopropyl phosphate <=> L-Histidinol phosphate. L-Histidinol phosphate + 2-Oxoglutarate <=> 3-(Imidazol-4-yl)-2-oxopropyl phosphate + L-Glutamate (R03243, EC 2.6.1.9). Catalysed by histidinol-phosphate aminotransferase: hisC (BacF7301_14925).
Step 8: L-Histidinol phosphate => L-Histidinol. L-Histidinol phosphate + H2O <=> L-Histidinol + Orthophosphate (R03013, EC 3.1.3.15). Catalysed by imidazoleglycerol-phosphate dehydratase / histidinol-phosphatase: hisB; histidinol-phosphatase (PHP family): BacF7301_11100, BacF7301_22450.
Step 9: L-Histidinol => L-Histidinal. L-Histidinol + NAD+ <=> L-Histidinal + NADH + H+ (R03012, EC 1.1.1.23). Catalysed by histidinol dehydrogenase: hisD (BacF7301_14920).
Step 10: L-Histidinal => L-Histidine. L-Histidinal + H2O + NAD+ <=> L-Histidine + NADH + H+ (R01163, EC 1.1.1.23). Catalysed by histidinol dehydrogenase: hisD.

Histidine degradation, histidine => N-formiminoglutamate => glutamate (module M00045, complete in this genome)
Step 1: L-Histidine => Urocanate. L-Histidine <=> Urocanate + Ammonia (R01168, EC 4.3.1.3). Catalysed by histidine ammonia-lyase: hutH (BacF7301_02075), BacF7301_09555.
Step 2: Urocanate => 4-Imidazolone-5-propanoate. 4-Imidazolone-5-propanoate <=> Urocanate + H2O (R02914, EC 4.2.1.49). Catalysed by urocanate hydratase: BacF7301_02095.
Step 3: 4-Imidazolone-5-propanoate => N-Formimino-L-glutamate. 4-Imidazolone-5-propanoate + H2O <=> N-Formimino-L-glutamate (R02288, EC 3.5.2.7). Catalysed by imidazolonepropionase: BacF7301_02085.
Step 4: N-Formimino-L-glutamate => N-Formyl-L-glutamate. Reaction R02286. No gene is listed for this step.
Step 5: N-Formyl-L-glutamate => L-Glutamate. Reaction R00525. No gene is listed for this step.
Alternative to steps 4-5: N-Formimino-L-glutamate <=> L-Glutamate. 5-Formiminotetrahydrofolate + L-Glutamate <=> Tetrahydrofolate + N-Formimino-L-glutamate (R02287, EC 2.1.2.5). Catalysed by glutamate formiminotransferase / 5-formyltetrahydrofolate cyclo-ligase: ftcD (BacF7301_02090).

Modules complete in this genome
Histidine biosynthesis, PRPP => histidine (M00026)
Histidine degradation, histidine => N-formiminoglutamate => glutamate (M00045)
